MapMan bin: 4 > 6 > 7 > 5 > 3
Species: Solanum tuberosum
Database: MapMan bin assignment (Mercator4 v7, UniTato)
Identifier: 4.6.7.5.3
Parent bin: Amino acid metabolism > amino acid degradation > branched-chain amino acids > leucine degradation

Genes assigned to this bin (1):
- Soltu.DM.08G024090
